Organism: Brumimicrobium aurantiacum. Proteins placed by automatic annotation (unreviewed entries).

Sub-pathway: pyridoxal 5'-phosphate from pyridoxine 5'-phosphate
Step 1 of 1: pyridoxal 5'-phosphate synthase (EC 1.4.3.5). Genes: pdxH (DXU93_06135, A0A3E1EYC8)
  pyridoxine 5'-phosphate + O2 = pyridoxal 5'-phosphate + H2O2 [RHEA:15149]
  pyridoxamine 5'-phosphate + O2 + H2O = pyridoxal 5'-phosphate + H2O2 + NH4(+) [RHEA:15817]

Pathway: pyridoxal 5'-phosphate salvage (cofactor metabolism) in Brumimicrobium aurantiacum.
